Lipoprotein biosynthesis (diacylglyceryl transfer) in Phyllobacterium phragmitis

Class: Protein modification. Proteins placed by automatic annotation (unreviewed entries).

Member: phosphatidylglycerol--prolipoprotein diacylglyceryl transferase (EC 2.5.1.145). Genes: lgt (C5748_03415, A0A2S9IXN3)
  L-cysteinyl-[prolipoprotein] + a 1,2-diacyl-sn-glycero-3-phospho-(1'-sn-glycerol) = an S-1,2-diacyl-sn-glyceryl-L-cysteinyl-[prolipoprotein] + sn-glycerol 1-phosphate + H(+) [RHEA:56712]
